Glycerol fermentation in Aspergillus tamarii

Class: Polyol metabolism. Proteins placed by automatic annotation (unreviewed entries).

Sub-pathway: glycerone phosphate from glycerol (oxidative route)
Step 2 of 2: glycerone kinase (EC 2.7.1.29); triokinase (EC 2.7.1.28). Genes: BDV40DRAFT_293329 (A0A5N6UDI6), BDV40DRAFT_313648 (A0A5N6V8H1)
  dihydroxyacetone + ATP = dihydroxyacetone phosphate + ADP + H(+) [RHEA:15773]
  D-glyceraldehyde + ATP = D-glyceraldehyde 3-phosphate + ADP + H(+) [RHEA:13941]
